3-deoxy-D-manno-octulosonate biosynthesis in Desulfobacter latus

Class: Carbohydrate biosynthesis. Proteins placed by automatic annotation (unreviewed entries).

Sub-pathway: 3-deoxy-D-manno-octulosonate from D-ribulose 5-phosphate
Step 2 of 3: 3-deoxy-8-phosphooctulonate synthase (EC 2.5.1.55). Genes: kdsA (HXW94_10110, A0A850T868)
  D-arabinose 5-phosphate + phosphoenolpyruvate + H2O = 3-deoxy-alpha-D-manno-2-octulosonate-8-phosphate + phosphate [RHEA:14053]
